Protein translocation > chloroplast > thylakoid membrane SRP insertion system > SRP43-SRP54 transit complex > component cpSRP43
Marchantia polymorpha, MapMan bin assignment (PLAZA 5.0)

Identifier: 23.1.7.3.1
Parent bin: Protein translocation > chloroplast > thylakoid membrane SRP insertion system > SRP43-SRP54 transit complex

Genes assigned to this bin (1):
- Mapoly0129s0002
